One subsystem of Lactobacillus_kitasatonis_MAG_01__testmultiplegenomes_RAST_fbamodel_SEED_model (TheMEMOLab/SalmonMicrobialGenomeAtlas_SMGA), a genome-scale metabolic model of Lactobacillus kitasatonis: 3 reactions and 3 genes.
The model file names no subsystems; reactions are grouped by the subsystem or pathway that their identifiers have in BiGG, VMH, KEGG or MetaCyc, so a group may be only a fragment of its pathway.

1. galactarate hydro lyase 5 dehydro 4 deoxy D glucarate forming, EC 4.2.1.42
   D-Mucic acid => H2O + 5-Dehydro-4-deoxy-D-glucarate  (cytosol_0)
   Genes: Lactobacillus_kitasatonis_MAG_01__testmultiplegenomes.RAST.CDS.741

2. D-glucarate hydro-lyase, EC 4.2.1.40
   D-Glucarate => H2O + 2-Dehydro-3-deoxy-D-glucarate  (cytosol_0)
   Genes: Lactobacillus_kitasatonis_MAG_01__testmultiplegenomes.RAST.CDS.740 or Lactobacillus_kitasatonis_MAG_01__testmultiplegenomes.RAST.CDS.745

3. D-Glucarate hydro-lyase, EC 4.2.1.40
   D-Glucarate => H2O + 5-Dehydro-4-deoxy-D-glucarate  (cytosol_0)
   Genes: Lactobacillus_kitasatonis_MAG_01__testmultiplegenomes.RAST.CDS.745 or Lactobacillus_kitasatonis_MAG_01__testmultiplegenomes.RAST.CDS.740

Genes: Lactobacillus_kitasatonis_MAG_01__testmultiplegenomes.RAST.CDS.741, Lactobacillus_kitasatonis_MAG_01__testmultiplegenomes.RAST.CDS.740, Lactobacillus_kitasatonis_MAG_01__testmultiplegenomes.RAST.CDS.745

Subsystem: Ascorbate and aldarate metabolism